AMP biosynthesis via de novo pathway in Flavobacterium cucumis

Class: Purine metabolism. Proteins placed by automatic annotation (unreviewed entries).

Sub-pathway: AMP from IMP
Step 1 of 2: adenylosuccinate synthase (EC 6.3.4.4). Genes: purA (SAMN05443547_1462, A0A1M7ZW51)
  IMP + L-aspartate + GTP = N(6)-(1,2-dicarboxyethyl)-AMP + GDP + phosphate + 2 H(+) [RHEA:15753]
Step 2 of 2: adenylosuccinate lyase (EC 4.3.2.2). Genes: SAMN05443547_2170 (A0A1M7ZYV8)
  (2S)-2-[5-amino-1-(5-phospho-beta-D-ribosyl)imidazole-4-carboxamido]succinate = 5-amino-1-(5-phospho-beta-D-ribosyl)imidazole-4-carboxamide + fumarate [RHEA:23920]
  N(6)-(1,2-dicarboxyethyl)-AMP = fumarate + AMP [RHEA:16853]
